One subsystem of EMBL GEMs Cellulomonas fimi ATCC 484, a genome-scale metabolic model of Cellulomonas fimi ATCC 484: 67 reactions and 71 genes.
The model file names no subsystems; reactions are grouped by the subsystem or pathway that their identifiers have in BiGG, VMH, KEGG or MetaCyc, so a group may be only a fragment of its pathway.

- H+ [extracellular space] + 2-Phosphoglycolate [extracellular space] <=> 2-Phosphoglycolate [cytosol] + H+ [cytosol]. 2 Phosphoglycolate transport inout via proton symport, no gene assigned.
- L Arabinitol [extracellular space] <=> L Arabinitol [cytosol]. L arabinitol transport via passive diffusion, no gene assigned.
- Phosphoenolpyruvate [cytosol] + N-Acetyl-D-glucosamine [extracellular space] => N-Acetyl-D-glucosamine 6-phosphate [cytosol] + Pyruvate [cytosol]. N-Acetyl-D-glucosamine transport via PEP:Pyr PTS, encoded by WP_041553366.1 or (WP_013770243.1 and WP_013770565.1 and WP_013770567.1).
- AMP [extracellular space] + H+ [extracellular space] <=> AMP [cytosol] + H+ [cytosol]. AMP transport inout via proton symport, no gene assigned.
- ATP [cytosol] + H2O [cytosol] + L-Arabinose [extracellular space] => ADP [cytosol] + L-Arabinose [cytosol] + H+ [cytosol] + Phosphate [cytosol]. L-arabinose transport via ABC system (EC 3.6.3.17), encoded by WP_013769696.1 and WP_013770450.1 and WP_013772388.1.
- L-Asparagine [extracellular space] + H+ [extracellular space] <=> L-Asparagine [cytosol] + H+ [cytosol]. L asparagine reversible transport via proton symport, no gene assigned.
- L-Aspartate [extracellular space] + H+ [extracellular space] <=> L-Aspartate [cytosol] + H+ [cytosol]. L aspartate reversible transport via proton symport, encoded by WP_013771693.1.
- ATP [cytosol] + Calcium [cytosol] + H2O [cytosol] => ADP [cytosol] + H+ [cytosol] + Phosphate [cytosol] + Calcium [extracellular space]. Calcium efflux  via ABC system (EC 3.6.3, 3.6.3.8), encoded by WP_013770594.1.
- Cadmium [cytosol] + H+ [extracellular space] + Potassium [extracellular space] => H+ [cytosol] + Potassium [cytosol] + Cadmium [extracellular space]. Cadminum transport out via antiport, encoded by WP_013769309.1.
- ATP [cytosol] + H2O [cytosol] + Choline [extracellular space] => ADP [cytosol] + Choline [cytosol] + H+ [cytosol] + Phosphate [cytosol]. Choline transport via ABC system, encoded by WP_013770533.1 and WP_013770534.1 and WP_013770535.1 and WP_013770536.1.
- Citrate [extracellular space] + H+ [extracellular space] + Nickel [extracellular space] => Citrate [cytosol] + H+ [cytosol] + Nickel [cytosol]. Citrate transport in via Ni complex, no gene assigned.
- H+ [extracellular space] + Diacetyl [cytosol] => H+ [cytosol] + Diacetyl [extracellular space]. Diacetyl transport out via proton antiport, no gene assigned.
- H+ [extracellular space] + Dextrin [extracellular space] => H+ [cytosol] + Dextrin [cytosol]. Dextrin transport in via proton symport, no gene assigned.
- ATP [cytosol] + H2O [cytosol] + Fe2+ [extracellular space] => ADP [cytosol] + Fe2+ [cytosol] + H+ [cytosol] + Phosphate [cytosol]. Iron (II) transport via ABC system, encoded by WP_013772762.1 and WP_085953207.1.
- ATP [cytosol] + H2O [cytosol] + Fe3+ [extracellular space] => ADP [cytosol] + Fe3+ [cytosol] + H+ [cytosol] + Phosphate [cytosol]. Iron (III) transport via ABC system (EC 3.6.3.30), encoded by WP_013772762.1 and WP_085953207.1.
- Fe3+ [extracellular space] => Fe3+ [cytosol]. Ferric iron uptake, plasma membrane, encoded by WP_013771996.1 and WP_013771997.1 and WP_013771998.1.
- H+ [extracellular space] + Folate [extracellular space] <=> H+ [cytosol] + Folate [cytosol]. Folate transport via proton simport, no gene assigned.
- Formate [cytosol] => Formate [extracellular space]. Formate transport via diffusion, no gene assigned.
- Phosphoenolpyruvate [cytosol] + D-Fructose [extracellular space] => D-Fructose 1-phosphate [cytosol] + Pyruvate [cytosol]. D-fructose transport via PEP:Pyr PTS, encoded by WP_013770240.1 or WP_013770241.1 or (WP_013770241.1 and WP_013770566.1) or (WP_013770240.1 and WP_013770243.1 and WP_013770565.1).
- Phosphoenolpyruvate [cytosol] + D-Glucosamine [extracellular space] => D-Glucosamine 6-phosphate [cytosol] + Pyruvate [cytosol]. D-glucosamine transport via PEP:Pyr PTS, encoded by WP_013770243.1 and WP_013770565.1 and WP_013770567.1.
- ATP [cytosol] + H2O [cytosol] + D-Glucose [extracellular space] => ADP [cytosol] + D-Glucose [cytosol] + H+ [cytosol] + Phosphate [cytosol]. D-glucose transport via ABC system (EC 3.6.3.17), encoded by WP_013772069.1 and WP_013772071.1 and WP_041554458.1.
- Phosphoenolpyruvate [cytosol] + D-Glucose [extracellular space] => D-Glucose 6-phosphate [cytosol] + Pyruvate [cytosol]. D-glucose transport via PEP:Pyr PTS, encoded by WP_013770243.1 and WP_013770565.1 and WP_013770571.1.
- ATP [cytosol] + H2O [cytosol] + L-Glutamate [extracellular space] => ADP [cytosol] + L-Glutamate [cytosol] + H+ [cytosol] + Phosphate [cytosol]. L-glutamate transport via ABC system (EC 3.6.3.21), encoded by WP_013770129.1 and WP_013770130.1.
- L-Glutamate [extracellular space] + H+ [extracellular space] <=> L-Glutamate [cytosol] + H+ [cytosol]. L glutamate transport via proton symport  reversible, encoded by WP_013771693.1.
- ATP [cytosol] + H2O [cytosol] + Beta-1,3/1,4-glucan (Barley, n=6, Glc beta1->3,4 Glc) [extracellular space] => ADP [cytosol] + H+ [cytosol] + Phosphate [cytosol] + Beta-1,3/1,4-glucan (Barley, n=6, Glc beta1->3,4 Glc) [cytosol]. Glucan transport via ATP transporter, no gene assigned.
- ATP [cytosol] + H2O [cytosol] + Beta-1,3/1,4-glucan (Barley, n=4, Glc beta1->3,4 Glc) [extracellular space] => ADP [cytosol] + H+ [cytosol] + Phosphate [cytosol] + Beta-1,3/1,4-glucan (Barley, n=4, Glc beta1->3,4 Glc) [cytosol]. Glucan transport via ATP transporter, no gene assigned.
- L-Glutamate [extracellular space] + Sodium [extracellular space] => L-Glutamate [cytosol] + Sodium [cytosol]. Na+/glutamate symport, encoded by WP_013771693.1.
- ATP [cytosol] + H2O [cytosol] + Glycine betaine [extracellular space] => ADP [cytosol] + Glycine betaine [cytosol] + H+ [cytosol] + Phosphate [cytosol]. Glycine betaine transport via ABC system, encoded by WP_013770533.1 and WP_013770534.1 and WP_013770535.1 and WP_013770536.1.
- Glycine betaine [extracellular space] + H+ [extracellular space] <=> Glycine betaine [cytosol] + H+ [cytosol]. Glycine betaine transport via proton symport, reversible, no gene assigned.
- ATP [cytosol] + H2O [cytosol] + Glycerol 3-phosphate [extracellular space] => ADP [cytosol] + Glycerol 3-phosphate [cytosol] + H+ [cytosol] + Phosphate [cytosol]. Sn-Glycerol 3-phosphate transport via ABC system (EC 3.6.3.20), encoded by WP_013769779.1 and WP_013770066.1 and WP_013770067.1 and WP_013772388.1.
- Glycerol [extracellular space] => Glycerol [cytosol]. Glycerol transport via uniport (facilitated diffusion), encoded by WP_041553608.1.
- H+ [periplasm] + Hexadecanoate (n-C16:0) [periplasm] => H+ [cytosol] + Hexadecanoate (n-C16:0) [cytosol]. Hexadecanoate transport via proton symport, encoded by WP_041553626.1.
- H+ [extracellular space] + Myo-Inositol [extracellular space] <=> H+ [cytosol] + Myo-Inositol [cytosol]. Inositol transport in via proton symport, no gene assigned.
- Phosphoenolpyruvate [cytosol] + Lactose [extracellular space] => Pyruvate [cytosol] + Lactose-6-phosphate [cytosol]. Lactose transport via PEP:Pyr PTS, no gene assigned.
- ATP [cytosol] + H2O [cytosol] + Lactose [extracellular space] => ADP [cytosol] + H+ [cytosol] + Lactose [cytosol] + Phosphate [cytosol]. Lactose transport via ABC system (import), encoded by (WP_013771878.1 and WP_013772388.1 and WP_013772761.1) or (WP_013772471.1 and WP_013772472.1 and WP_013772473.1).
- L-Lactate [cytosol] + H+ [extracellular space] => H+ [cytosol] + L-Lactate [extracellular space]. L LACt3, encoded by WP_013769313.1.
- ATP [cytosol] + H2O [cytosol] + Laminaribiose [extracellular space] => ADP [cytosol] + H+ [cytosol] + Phosphate [cytosol] + Laminaribiose [cytosol]. Laminoribiose transport via ABC-transporter, no gene assigned.
- ATP [cytosol] + H2O [cytosol] + Maltose [extracellular space] => ADP [cytosol] + H+ [cytosol] + Maltose [cytosol] + Phosphate [cytosol]. Maltose transport via ABC system (EC 3.6.3.19), encoded by (WP_013771865.1 and WP_013771866.1 and WP_013771867.1) or (WP_013772069.1 and WP_013772071.1 and WP_041554458.1).
- ATP [cytosol] + H2O [cytosol] + Maltoheptaose [extracellular space] => ADP [cytosol] + H+ [cytosol] + Maltoheptaose [cytosol] + Phosphate [cytosol]. MALTHPabc, encoded by WP_013772069.1 and WP_013772071.1 and WP_041554458.1.
- ATP [cytosol] + H2O [cytosol] + Mannotetraose [extracellular space] => ADP [cytosol] + H+ [cytosol] + Phosphate [cytosol] + Mannotetraose [cytosol]. Mannotetraose transport via ABC transporter, no gene assigned.
- ATP [cytosol] + H2O [cytosol] + L-Methionine [extracellular space] => ADP [cytosol] + H+ [cytosol] + L-Methionine [cytosol] + Phosphate [cytosol]. L-methionine transport via ABC system, encoded by WP_013770371.1 and WP_013770373.1 and WP_013771755.1.
- Magnesium [extracellular space] => Magnesium [cytosol]. Magnesium transport in/out via permease (no H+), encoded by WP_013770316.1 or WP_013772872.1.
- H+ [extracellular space] + Mn2+ [extracellular space] => H+ [cytosol] + Mn2+ [cytosol]. Manganese transport in via proton symport, encoded by WP_013769514.1.
- Sodium [cytosol] + 2 H+ [extracellular space] => 2 H+ [cytosol] + Sodium [extracellular space]. Sodium proton antiporter (H:NA is 2), encoded by WP_013770412.1.
- H+ [periplasm] + Undecaprenyl diphosphate galactose-rhamnose-mannose-abequose-acetyl [cytosol] => H+ [cytosol] + Undecaprenyl diphosphate galactose-rhamnose-mannose-abequose-acetyl [periplasm]. O-antigen unit (O5) translocase, no gene assigned.
- Undecaprenyl diphosphate galactose-rhamnose-mannose-abequose-acetyl [periplasm] => Undecaprenyl diphosphate galactose-rhamnose-mannose-abequose-acetyl [extracellular space]. O-antigen unit (O5) translocase, no gene assigned.
- ATP [cytosol] + H2O [cytosol] + Phosphate [extracellular space] => ADP [cytosol] + H+ [cytosol] + 2 Phosphate [cytosol]. Phosphate transport via ABC system (EC 3.6.3.27), encoded by WP_013769763.1.
- ATP [cytosol] + H2O [cytosol] + L-Proline [extracellular space] => ADP [cytosol] + H+ [cytosol] + Phosphate [cytosol] + L-Proline [cytosol]. L-proline transport via ABC system, encoded by WP_013770533.1 and WP_013770534.1 and WP_013770535.1 and WP_013770536.1.
- H+ [extracellular space] + Raffinose [extracellular space] => H+ [cytosol] + Raffinose [cytosol]. Raffinose transport in via proton symport, no gene assigned.
- ATP [cytosol] + H2O [cytosol] + D-Ribose [extracellular space] => ADP [cytosol] + H+ [cytosol] + Phosphate [cytosol] + D-Ribose [cytosol]. D-ribose transport via ABC system (EC 3.6.3.17), encoded by (WP_013772069.1 and WP_013772071.1 and WP_041554458.1) or (WP_013770054.1 and WP_013770055.1 and WP_013770056.1 and WP_013770057.1).
- ATP [cytosol] + H2O [cytosol] + L-Serine [periplasm] => ADP [cytosol] + H+ [cytosol] + Phosphate [cytosol] + L-Serine [cytosol]. L-serine transport via ABC system (periplasm), encoded by WP_013770986.1 and WP_013770989.1 and WP_013770990.1 and WP_013770991.1 and WP_013770992.1.
- H+ [extracellular space] + Sulfate [extracellular space] => H+ [cytosol] + Sulfate [cytosol]. Sulfate transport in via proton symport, encoded by WP_013771791.1.
- H+ [periplasm] + Spermidine [periplasm] => H+ [cytosol] + Spermidine [cytosol]. Spermidine transport in via proton symport, no gene assigned.
- Sulfur [extracellular space] <=> Sulfur [cytosol]. Sulfur diffusion, spontaneous (no gene).
- ATP [cytosol] + H2O [cytosol] + Taurine [extracellular space] => ADP [cytosol] + H+ [cytosol] + Phosphate [cytosol] + Taurine [cytosol]. Taurine transport via ABC system (EC 3.6.3.36), encoded by WP_013771723.1 and WP_013771724.1 and WP_013771725.1.
- ATP [cytosol] + H2O [cytosol] + Trehalose [extracellular space] => ADP [cytosol] + H+ [cytosol] + Phosphate [cytosol] + Trehalose [cytosol]. Trehalose  transport via ABC system, encoded by WP_013772069.1 and WP_013772071.1 and WP_041554458.1.
- H+ [extracellular space] + Uracil [extracellular space] => H+ [cytosol] + Uracil [cytosol]. Uracil transport in via proton symport, encoded by WP_013772587.1.
- ATP [cytosol] + H2O [cytosol] + Xylotriose [extracellular space] => ADP [cytosol] + H+ [cytosol] + Phosphate [cytosol] + Xylotriose [cytosol]. Xylotriose ABC transport, no gene assigned.
- ATP [cytosol] + H2O [cytosol] + D-Xylose [extracellular space] => ADP [cytosol] + H+ [cytosol] + Phosphate [cytosol] + D-Xylose [cytosol]. D-xylose transport via ABC system, encoded by (WP_013771759.1 and WP_013771760.1 and WP_013772627.1) or (WP_013772069.1 and WP_013772071.1 and WP_041554458.1).
- ATP [cytosol] + H2O [cytosol] + Xylan (4 backbone units, 1 glcur side chain) [extracellular space] => ADP [cytosol] + H+ [cytosol] + Phosphate [cytosol] + Xylan (4 backbone units, 1 glcur side chain) [cytosol]. Oligo-xylan ABC transport, no gene assigned.
- ATP [cytosol] + H2O [cytosol] + Xylobiose [extracellular space] => ADP [cytosol] + H+ [cytosol] + Phosphate [cytosol] + Xylobiose [cytosol]. Xylobiose ABC transport, no gene assigned.
- Citrate [extracellular space] + H+ [extracellular space] + Zinc [extracellular space] => Citrate [cytosol] + H+ [cytosol] + Zinc [cytosol]. Citrate transport in via Zn complex, no gene assigned.
- Zinc [cytosol] + H+ [extracellular space] + Potassium [extracellular space] => H+ [cytosol] + Potassium [cytosol] + Zinc [extracellular space]. Zinc transport out via antiport, encoded by WP_013769309.1.
- ATP [cytosol] + H2O [cytosol] + Co2+ [extracellular space] => ADP [cytosol] + Co2+ [cytosol] + H+ [cytosol] + Phosphate [cytosol]. Cobalt transport via ABC system, encoded by WP_013771536.1 and WP_013771537.1.
- Co2+ [cytosol] <=> Co2+ [extracellular space]. Cobalt (Co+2) transport via diffusion (extracellular to cytoplasm), encoded by WP_013772872.1.
- ATP [cytosol] + H2O [cytosol] + Cu2+ [extracellular space] => ADP [cytosol] + Cu2+ [cytosol] + H+ [cytosol] + Phosphate [cytosol]. Copper transport via ABC system (EC 3.6.3.4), encoded by WP_083835767.1.
- ATP [cytosol] + Cu2+ [cytosol] + H2O [cytosol] => ADP [cytosol] + H+ [cytosol] + Phosphate [cytosol] + Cu2+ [extracellular space]. Copper export via ATPase (EC 3.6.3.4), encoded by WP_013771206.1 or WP_083835767.1.

Subsystem: Transport